Tetrahydrofolate interconversion in Mycoplana azooxidifex

Class: One-carbon metabolism. Proteins placed by automatic annotation (unreviewed entries).

Member: glycine hydroxymethyltransferase (EC 2.1.2.1); D-alanine 2-hydroxymethyltransferase (EC 2.1.2.7). Genes: glyA (GGQ64_004105, A0A7W6DDX4)
  (6R)-5,10-methylene-5,6,7,8-tetrahydrofolate + glycine + H2O = (6S)-5,6,7,8-tetrahydrofolate + L-serine [RHEA:15481]
  (6R)-5,10-methylene-5,6,7,8-tetrahydrofolate + D-alanine + H2O = 2-methylserine + (6S)-5,6,7,8-tetrahydrofolate [RHEA:10064]
Member: methylenetetrahydrofolate reductase (NADH) (EC 1.5.1.54); methylenetetrahydrofolate reductase [NAD(P)H] (EC 1.5.1.20). Genes: GGQ64_000352 (A0A7W6D5X8), GGQ64_000547 (A0A7W6D692)
  (6S)-5-methyl-5,6,7,8-tetrahydrofolate + NAD(+) = (6R)-5,10-methylene-5,6,7,8-tetrahydrofolate + NADH + H(+) [RHEA:19821]
Member: formate--tetrahydrofolate ligase (EC 6.3.4.3). Genes: fhs (GGQ64_004188, A0A7W6DA59)
  (6S)-5,6,7,8-tetrahydrofolate + formate + ATP = (6R)-10-formyltetrahydrofolate + ADP + phosphate [RHEA:20221]
Member: methenyltetrahydrofolate cyclohydrolase (EC 3.5.4.9); methylenetetrahydrofolate dehydrogenase (NADP(+)) (EC 1.5.1.5). Genes: folD (GGQ64_004483, A0A7W6DG74)
  (6R)-5,10-methenyltetrahydrofolate + H2O = (6R)-10-formyltetrahydrofolate + H(+) [RHEA:23700]
  (6R)-5,10-methylene-5,6,7,8-tetrahydrofolate + NADP(+) = (6R)-5,10-methenyltetrahydrofolate + NADPH [RHEA:22812]
